AGORA2 Streptococcus uberis 0140J, a genome-scale metabolic model of Streptococcus uberis 0140J: subsystems with one or two reactions

Benzoate degradation
1. 4-oxalocrotonate tautomerase, EC 5.3.2.6
   2-Hydroxymuconate <=> 4-Oxalocrotonate  (cytosol)
   Genes: g.405.peg.1173
2. 4-carboxymuconolactone decarboxylase, EC 4.1.1.44
   2-Carboxy-2,5-dihydro-5-oxofuran-2-acetate + H+ => 5-Oxo-4,5-dihydrofuran-2-acetate + CO2  (cytosol)
   Genes: g.405.peg.993

Tyrosine metabolism
1. 3, 4-Dihydroxyphenylethyleneglycol:NAD+ Oxidoreductase, EC 1.1.1.1
   3,4-Dihydroxymandelaldehyde + H+ + NADH <=> 3,4-Dihydroxyphenylethyleneglycol + NAD+  (cytosol)
   Genes: g.405.peg.1042 or g.405.peg.1507 or g.405.peg.362
2. Tyrosine Transaminase, EC 2.6.1.1, 2.6.1.5, 2.6.1.57, 2.6.1.9
   2-Oxoglutarate + L-tyrosine <=> 3-(4-hydroxyphenyl)pyruvate + L-glutamate  (cytosol)
   Genes: 218495.5.20_18.peg or 218495.5.597_21.peg or 218495.5.608_20.peg or 218495.5.655_21.peg

Beta-alanine metabolism
1. Aminobutyraldehyde Dehydrogenase, EC 1.2.1.-, 1.2.1.19, 1.2.1.3
   4-Aminobutanal + H2O + NAD+ => 4-Aminobutanoate + 2 H+ + NADH  (cytosol)
   Genes: g.405.peg.1504

Ascorbate and aldarate metabolism
1. L-ascorbate 6-phosphate lactonase, EC 3.1.1.-
   L-ascorbate-6-phosphate + H2O => 3-keto-L-gulonate-6-phosphate + H+  (cytosol)
   Genes: g.405.peg.896
2. galactarate dehydratase, EC 4.2.1.42
   D-Galactarate => 5-Dehydro-4-deoxy-D-glucarate + H2O  (cytosol)
   Genes: g.405.peg.1192 or g.405.peg.780

Biotin metabolism
1. biotin-carboxyl-carrier-protein:carbon-dioxide ligase (ADP-forming)
   Holocarboxylase (biotin covalent bound to Lys residue of apoC) + ATP + Bicarbonate => ADP + Carboxybiotin-carboxyl-carrier protein + H+ + phosphate  (cytosol)
   Genes: g.405.peg.986 and g.405.peg.709 and unknown gene and g.405.peg.611

Others
1. Choline-TMA lyase, EC 4.3.99.4
   Choline => Acetaldehyde + trimethylamine  (cytosol)
2. Peptide-methionine thioredoxin-disulfide S-oxidoreductase
   H2O + Peptide-L-methionine + Oxidized thioredoxin <=> Peptide-L-methionine (R)-S-oxide + Reduced thioredoxin  (cytosol)
   Genes: g.405.peg.222

N-glycan degradation
1. Dolichyl-beta-D-mannosyl-phosphate dolichylphosphohydrolase
   Dolichyl phosphate D-mannose, human liver homolog + 10 H2O <=> dolichyl phosphate(2-) + 10 H+ + 10 D-Mannose  (cytosol)

Nucleotide sugar metabolism
1. Glucose-1-Phosphate Thymidylyltransferase, EC 2.7.7.24
   dTTP + D-Glucose 1-phosphate + H+ => dTDP-glucose(2-) + Diphosphate  (cytosol)
   Genes: g.405.peg.562
2. DTDPglucose 4, 6-Dehydratase, EC 4.2.1.46
   dTDP-glucose(2-) => dTDP-4-dehydro-6-deoxy-alpha-D-glucose(2-) + H2O  (cytosol)
   Genes: g.405.peg.1192 or g.405.peg.780

Glyoxylate and dicarboxylate metabolism
1. Glycoaldehyde:CO2 ligase, EC 4.1.1.40
   CO2 + glycolaldehyde => H+ + 3-hydroxypyruvate  (cytosol)
   Genes: g.405.peg.993
2. Phosphoglycolate Phosphatase, EC 3.1.3.18
   2-phosphonatoglycolate(3-) + H2O => glycolate + phosphate  (cytosol)
   Genes: g.405.peg.466

tRNA Charging
1. glutamyl-tRNA reductase, EC 1.2.1.70
   L-Glutamyl-tRNA(Glu) + H+ + NADPH => L-Glutamate 1-semialdehyde + NADP+ + tRNA (Glu)  (cytosol)
2. Glutamyl-tRNA synthetase, EC 6.1.1.17
   ATP + L-glutamate + tRNA (Glu) => AMP + L-Glutamyl-tRNA(Glu) + Diphosphate  (cytosol)
   Genes: g.405.peg.444

Miscellaneous
1. Carboxylic Acid Dissociation, EC 4.2.1.1
   CO2 + H2O <=> H+ + Bicarbonate  (cytosol)
   Genes: g.405.peg.683
2. NADH peroxidase
   Hydrogen peroxide + H+ + NADH <=> 2 H2O + NAD+  (cytosol)
   Genes: (g.405.peg.274 or g.405.peg.1266) or (g.405.peg.1266 or g.405.peg.274)

N-glycan metabolism
1. GDPmannose:Dolichyl-Phosphate O-Beta-D-Mannosyltransferase, EC 2.4.1.83
   dolichyl phosphate(2-) + GDP-alpha-D-mannose(2-) => Dolichyl phosphate D-mannose, human liver homolog + GDP  (cytosol)

Plant polysaccharide degradation
1. Inulin degradation by beta-2->1-fructanase
   29 H2O + Chicory inulin => 29 D-Fructose + D-glucose  (cytosol)
2. raffinose hydrolyzing enzyme, EC 3.2.1.26
   H2O + Raffinose => D-Fructose + Melibiose  (cytosol)
   Genes: g.405.peg.435 or g.405.peg.331

Lipopolysaccharide biosynthesis
1. 3-deoxy-manno-octulosonate cytidylyltransferase, EC 2.7.7.38
   CTP + 3-Deoxy-D-manno-2-octulosonate => CMP-3-deoxy-D-manno-octulosonate + Diphosphate  (cytosol)
   Genes: g.405.peg.630
2. dTDP-4-dehydrorhamnose reductase, reversible, EC 1.1.1.133
   dTDP-4-dehydro-6-deoxy-L-mannose(2-) + H+ + NADPH <=> dTDP-L-rhamnose + NADP+  (cytosol)
   Genes: g.405.peg.1705 or g.405.peg.1705

Taurine and hypotaurine metabolism
1. 3-Sulfoalanine Carboxy-Lyase, EC 4.1.1.15, 4.1.1.29
   L-cysteate(1-) + H+ => CO2 + Taurine  (cytosol)
   Genes: g.405.peg.712

O-glycan degradation
1. Sialidase, Cytosol (Neu2)
   GT1b + H2O => N-acetylneuraminate + GD1b  (cytosol)
   Genes: g.405.peg.1310 or g.405.peg.729 or g.405.peg.1822 or g.405.peg.427 or g.405.peg.628

Unassigned
1. Oxaloacetate Decarboxylase, EC 1.1.1.38, 1.1.1.40, 4.1.1.-, 4.1.1.3
   H+ + Oxaloacetate => CO2 + Pyruvate  (cytosol)
   Genes: g.405.peg.372 or g.405.peg.392 or g.405.peg.96 or g.405.peg.1171
2. ATP:(R)-Glycerate 3-Phosphotransferase Ec:2.7.1.31
   ATP + D-glycerate => 3-Phospho-D-glycerate + ADP + H+  (cytosol)
   Genes: g.405.peg.633

Oxidative phosphorylation
1. Inorganic Diphosphatase, EC 3.6.1.1
   H2O + Diphosphate => H+ + 2 phosphate  (cytosol)
   Genes: g.405.peg.1343

Vitamin A metabolism
1. Retinol Dehydrogenase (All-Trans), EC 1.1.1.1, 1.1.1.105
   NAD+ + All-trans-Retinol <=> H+ + NADH + All-trans-Retinal  (cytosol)
   Genes: g.405.peg.1507 or g.405.peg.1042 or g.405.peg.362

Lipoate metabolism
1. RE1944, EC 2.3.1.65
   ATP + Lipoate <=> lipoyl-AMP(1-) + Diphosphate  (cytosol)
   Genes: g.405.peg.807

Naphthalene degradation
1. Acetyl-CoA:acetoacetyl-CoA transferase, alpha subunit (EC 2.8.3.8), EC 2.8.3.-
   Naphthyl-2-methyl-succinic acid + Succinyl-CoA <=> Naphthyl-2-methyl-succinyl-CoA + Succinate  (cytosol)
   Genes: unknown gene and g.405.peg.54

ROS detoxification
1. Superoxide Dismutase, EC 1.15.1.1
   2 H+ + 2 superoxide => Hydrogen peroxide + O2  (cytosol)
   Genes: g.405.peg.292
2. hydrogen peroxide reductase (thioredoxin), EC 1.11.1.7
   Hydrogen peroxide + Reduced thioredoxin => 2 H2O + Oxidized thioredoxin  (cytosol)
   Genes: g.405.peg.770

Sulfur metabolism
1. Thioredoxin reductase (EC 1.8.1.9)
   H+ + NADPH + Oxidized thioredoxin <=> NADP+ + Reduced thioredoxin  (cytosol)
   Genes: g.405.peg.1385 or g.405.peg.1742 or g.405.peg.888
2. Thiosulfate thiol sulfurtransferase
   2 Reduced glutathione + thiosulfate(2-) <=> Oxidized glutathione + Hydrogen sulfide + Sulfite  (cytosol)
   Genes: g.405.peg.1032

CoA catabolism
1. ATP:Pantothenate 4-Phosphotransferase, EC 2.7.1.33
   N-[(R)-pantothenoyl]-L-cysteinate + ATP <=> N-((R)-4-Phosphopantothenoyl)-L-cysteine + ADP + H+  (cytosol)
   Genes: g.405.peg.1654

Bile acid synthesis
1. Alcohol Dehydrogenase Bile Acid Biosynthesis
   NAD+ + 5beta-cholestane-3alpha,7alpha,26-triol <=> H+ + NADH + 3alpha,7alpha-dihydroxy-5beta-cholestan-26-al  (cytosol)
   Genes: g.405.peg.362 or g.405.peg.1042 or g.405.peg.1507